# Xylene degradation - Latilactobacillus sakei subsp. sakei
KEGG pathway lsa00622
Organism: Latilactobacillus sakei subsp. sakei (Prokaryotes > Bacteria > Bacilli > Latilactobacillus)
The steps and any description are KEGG's general ones. This genome's genes are matched to them by orthology.
Class: Metabolism > Xenobiotics biodegradation and metabolism

Reactions:
4-Methylbenzyl alcohol => p-Tolualdehyde. 4-Methylbenzyl alcohol + NAD+ <=> p-Tolualdehyde + NADH + H+ (R05282, EC 1.1.1.90). Catalysed by aryl-alcohol dehydrogenase: LCA_0542.
2-Methylbenzyl alcohol => 2-Methylbenzaldehyde. 2-Methylbenzyl alcohol + NAD+ <=> 2-Methylbenzaldehyde + NADH + H+ (R05348, EC 1.1.1.90). Catalysed by aryl-alcohol dehydrogenase: LCA_0542.
3-Methylbenzyl alcohol => 3-Methylbenzaldehyde. 3-Methylbenzyl alcohol + NAD+ <=> 3-Methylbenzaldehyde + NADH + H+ (R05347, EC 1.1.1.90). Catalysed by aryl-alcohol dehydrogenase: LCA_0542.
2-Hydroxy-5-methyl-cis,cis-muconate <=> 2-Oxo-5-methyl-cis-muconate (R05389, EC 5.3.2.6). Catalysed by 4-oxalocrotonate tautomerase: LCA_0898.
